# Protein translocation > endoplasmic reticulum > co-translational insertion system > SRP (signal recognition particle) receptor complex > component SR-beta

Organism: Carpinus fangiana
Source: MapMan bin assignment (PLAZA 5.0)

Genes assigned to this bin (1):
- Cfa009179

Identifier: 23.3.1.2.2
Parent bin: Protein translocation > endoplasmic reticulum > co-translational insertion system > SRP (signal recognition particle) receptor complex
